One subsystem of Gut microbiome atlas model msp_0270, a genome-scale metabolic model of unclassified Clostridiales 5 (metagenomic species pangenome msp_0270): 3 reactions.
The model file names no subsystems; reactions are grouped by the subsystem or pathway that their identifiers have in BiGG, VMH, KEGG or MetaCyc, so a group may be only a fragment of its pathway.

reaction | equation | compartment | EC | gene rule | PMID
Tetrahydrofolate:L-glutamate gamma-ligase (ADP-forming) | ATP + L-Glutamate + Tetrahydrofolate -> ADP + Phosphate + H+ + THF-L-glutamate | cytosol | 6.3.2.17 | - | -
7,8-dihydropteroate:L-glutamate ligase (ADP-forming) | ATP + L-Glutamate + Dihydropteroate -> ADP + Phosphate + H+ + Dihydrofolate | cytosol | 6.3.2.12, 6.3.2.17 | - | -
2-Amino-4-hydroxy-6-(erythro-1,2,3-trihydroxypropyl) | 3 H2O + 7,8-Dihydroneopterin 3'-triphosphate -> 3 Phosphate + 3 H+ + Dihydroneopterin | cytosol | 3.1.3.1 | - | -

Subsystem: Folate biosynthesis